Selenocysteinyl-tRNA(Sec) biosynthesis in Avibacterium volantium

Class: Aminoacyl-tRNA biosynthesis. Proteins placed by automatic annotation (unreviewed entries).

Sub-pathway: L-seryl-tRNA(Sec) from L-serine and tRNA(Sec)
Step 1 of 1: serine--tRNA ligase (EC 6.1.1.11). Genes: serS (NCTC3438_01399, A0A3S4HTQ3)
  tRNA(Sec) + L-serine + ATP = L-seryl-tRNA(Sec) + AMP + diphosphate + H(+) [RHEA:42580]
  tRNA(Ser) + L-serine + ATP = L-seryl-tRNA(Ser) + AMP + diphosphate + H(+) [RHEA:12292]

Sub-pathway: selenocysteinyl-tRNA(Sec) from L-seryl-tRNA(Sec) (bacterial route)
Step 1 of 1: L-seryl-tRNA(Sec) selenium transferase (EC 2.9.1.1). Genes: selA (NCTC3438_00563, A0A3S5DJ73)
  L-seryl-tRNA(Sec) + selenophosphate + H(+) = L-selenocysteinyl-tRNA(Sec) + phosphate [RHEA:22728]
